D-alanine biosynthesis in Aurantimonas endophytica

Class: Amino-acid biosynthesis. Proteins placed by automatic annotation (unreviewed entries).

Sub-pathway: D-alanine from L-alanine
Step 1 of 1: alanine racemase (EC 5.1.1.1). Genes: GGR03_000059 (A0A7W6H9J6)
  L-alanine = D-alanine [RHEA:20249]
